Pathway: Biotin metabolism - Clostridium saccharolyticum WM1
KEGG pathway csh00780
Organism: Clostridium saccharolyticum WM1 (Prokaryotes > Bacteria > Clostridia > Lacrimispora)
Derived from the reference map by orthology, which does not show that the pathway is active here.
Class: Metabolism > Metabolism of cofactors and vitamins

Biotin (vitamin H or vitamin B7) is the essential cofactor of biotin-dependent carboxylases, such as pyruvate carboxylase and acetyl-CoA carboxylase. Mammals cannot synthesize biotin, while in bacteria, fungi, and plants it is synthesized from pimelate thioester through different pathways. In E. coli and many organisms, pimelate thioester is derived from malonyl-ACP. The pathway starts with the methylation to malonyl-ACP methyl ester, followed by the fatty acid chain elongation cycle to form pimeloyl-ACP methyl ester, which is then demethylated to form pimeloyl-ACP. Pimeloyl-ACP is converted to biotin through the final four steps in the biotin bicyclic ring assembly, which are conserved among biotin-producing organisms. In B. subtilis, biotin is derived from pimeloyl-ACP formed by oxidative cleavage of long-chain acyl-ACPs. Some bacteria synthesize biotin from pimeloyl-CoA derived from pimelate. Biotin is covalently attached to biotin-dependent carboxylase by biotin protein ligase, also known as holocarboxylase synthase in mammals, to form an active holocarboxylase. After degradation of the biotinylated carboxylase into biocytin, it is further degraded by biotinidase to release free biotin, which is recycled in holocarboxylase synthesis. Biotin is catabolized by beta-oxidation of the valeric acid side chain or oxidation of sulfur in the heterocyclic ring.

## Pimeloyl-ACP biosynthesis, BioC-BioH pathway, malonyl-ACP => pimeloyl-ACP (module M00572, partly present)
1. Malonyl-[acyl-carrier protein] => Malonyl-[acp] methyl ester. Reaction R09543. No gene is listed for this step.
2. Malonyl-[acp] methyl ester => 3-Ketoglutaryl-[acp] methyl ester. Malonyl-[acp] methyl ester + Malonyl-[acyl-carrier protein] <=> 3-Ketoglutaryl-[acp] methyl ester + CO2 + Acyl-carrier protein (R10115, EC 2.3.1.179). Catalysed by 3-oxoacyl-[acyl-carrier-protein] synthase II: Closa_0035.
3. 3-Ketoglutaryl-[acp] methyl ester => 3-Hydroxyglutaryl-[acp] methyl ester. 3-Ketoglutaryl-[acp] methyl ester + NADPH + H+ <=> 3-Hydroxyglutaryl-[acp] methyl ester + NADP+ (R10116, EC 1.1.1.100). Catalysed by 3-oxoacyl-[acyl-carrier protein] reductase: Closa_0034, Closa_0611, Closa_0277.
4. 3-Hydroxyglutaryl-[acp] methyl ester => Enoylglutaryl-[acp] methyl ester. 3-Hydroxyglutaryl-[acp] methyl ester <=> Enoylglutaryl-[acp] methyl ester + H2O (R10117, EC 4.2.1.59). Catalysed by 3-hydroxyacyl-[acyl-carrier-protein] dehydratase: Closa_0037.
5. Enoylglutaryl-[acp] methyl ester => Glutaryl-[acp] methyl ester. Reaction R10118. No gene is listed for this step.
6. Glutaryl-[acp] methyl ester => 3-Ketopimeloyl-[acp] methyl ester. Glutaryl-[acp] methyl ester + Malonyl-[acyl-carrier protein] <=> 3-Ketopimeloyl-[acp] methyl ester + CO2 + Acyl-carrier protein (R10119, EC 2.3.1.179). Catalysed by 3-oxoacyl-[acyl-carrier-protein] synthase II: Closa_0035.
7. 3-Ketopimeloyl-[acp] methyl ester => 3-Hydroxypimeloyl-[acp] methyl ester. 3-Ketopimeloyl-[acp] methyl ester + NADPH + H+ <=> 3-Hydroxypimeloyl-[acp] methyl ester + NADP+ (R10120, EC 1.1.1.100). Catalysed by 3-oxoacyl-[acyl-carrier protein] reductase: Closa_0034, Closa_0611, Closa_0277.
8. 3-Hydroxypimeloyl-[acp] methyl ester => Enoylpimeloyl-[acp] methyl ester. 3-Hydroxypimeloyl-[acp] methyl ester <=> Enoylpimeloyl-[acp] methyl ester + H2O (R10121, EC 4.2.1.59). Catalysed by 3-hydroxyacyl-[acyl-carrier-protein] dehydratase: Closa_0037.
9. Enoylpimeloyl-[acp] methyl ester => Pimeloyl-[acyl-carrier protein] methyl ester. Reaction R10122. No gene is listed for this step.
10. Pimeloyl-[acyl-carrier protein] methyl ester => Pimeloyl-[acyl-carrier protein]. Reaction R09725. No gene is listed for this step.

## Further reactions
Dethiobiotin => Biotin. Dethiobiotin + Sulfur donor + 2 S-Adenosyl-L-methionine + 2 e- + 2 H+ <=> Biotin + 2 L-Methionine + 2 5'-Deoxyadenosine (R01078, EC 2.8.1.6). Catalysed by biotin synthase: Closa_3909.
Biotin => Biotinyl-5'-AMP. ATP + Biotin <=> Diphosphate + Biotinyl-5'-AMP (R01074, EC 6.3.4.15). Catalysed by BirA family transcriptional regulator, biotin operon repressor / biotin---[acetyl-CoA-carboxylase] ligase: Closa_2491.
Biotinyl-5'-AMP => Holo-[carboxylase]. Biotinyl-5'-AMP + Apo-[carboxylase] <=> AMP + Holo-[carboxylase] (R05145, EC 6.3.4.15). Catalysed by BirA family transcriptional regulator, biotin operon repressor / biotin---[acetyl-CoA-carboxylase] ligase: Closa_2491.
